Organism: Canis familiaris

Inferred computationally, by protein orthology, from the curated human pathway; names of forms and residue numbers follow that pathway's proteins.

Steps (the source gives no order; links and order are inferred where one step's product is used by another):

Step 1. Nuclear transport of pChREBP (Thr 666) protein
Inputs: phospho-MLXIPL [cytosol]
Outputs: phospho-MLXIPL [nucleoplasm]
Where:
  phospho-MLXIPL: with O-phospho-L-threonine at 653
PMID: 18606808
Leads to: step 2

Step 2. PhosphoChREBP (Thr 653) is exported to cytosol
Inputs: phospho-MLXIPL [nucleoplasm]
Outputs: phospho-MLXIPL [cytosol]
PMID: 18606808
Leads to: step 1

Participating genes (1): MLXIPL

Name of the pathway: PKA-mediated phosphorylation of key metabolic factors
Reactome R-CFA-163358; GO: cAMP/PKA signal transduction (GO:0141156)

Parent pathway: Integration of energy metabolism

PMID: 12626323, 12721358